Coenzyme metabolism > molybdenum cofactor biosynthesis > molybdopterin biosynthesis > molybdopterin synthase complex
Beta vulgaris, MapMan bin assignment (PLAZA 5.0)

Identifier: 7.1.2.2
Parent bin: Coenzyme metabolism > molybdenum cofactor biosynthesis > molybdopterin biosynthesis
Child terms with annotated genes: Coenzyme metabolism > molybdenum cofactor biosynthesis > molybdopterin biosynthesis > molybdopterin synthase complex > catalytic component CNX6 (1); Coenzyme metabolism > molybdenum cofactor biosynthesis > molybdopterin biosynthesis > molybdopterin synthase complex > sulfur carrier component CNX7 (1)

Coenzyme metabolism > molybdenum cofactor biosynthesis > molybdopterin biosynthesis > molybdopterin synthase complex > catalytic component CNX6 (1):
EL10Ac4g10078

Coenzyme metabolism > molybdenum cofactor biosynthesis > molybdopterin biosynthesis > molybdopterin synthase complex > sulfur carrier component CNX7 (1):
EL10Ac8g18938
